Pyruvate metabolism in Marininema mesophilum DSM 45610
Subsystem of EMBL GEMs Marininema mesophilum DSM 45610, a genome-scale metabolic model of Marininema mesophilum DSM 45610. It holds 3 reactions and 3 genes.
The model file names no subsystems; reactions are grouped by the subsystem or pathway that their identifiers have in BiGG, VMH, KEGG or MetaCyc, so a group may be only a fragment of its pathway.

- Acetate + ATP + CoA -> Acetyl-CoA + AMP + Diphosphate in the cytosol. Acetyl-CoA synthetase (EC 6.2.1.1), encoded by WP_091742308.1 or WP_091742691.1.
- Acetyl-CoA + Phosphate <-> Acetyl phosphate + CoA in the cytosol. Phosphotransacetylase (EC 2.3.1.8), no gene assigned.
- H+ + Oxaloacetate -> CO2 + Pyruvate in the cytosol. Oxaloacetate decarboxylase (EC 4.1.1.3), encoded by WP_091734808.1.

Genes: WP_091742308.1, WP_091742691.1, WP_091734808.1